Organism: Methylobacterium gnaphalii. Proteins placed by automatic annotation (unreviewed entries).

Sub-pathway: biuret from cyanurate
Step 1 of 1: cyanuric acid amidohydrolase (EC 3.5.2.15). Genes: MGN01_30130 (A0A512JML5)
  cyanurate + H2O = 1-carboxybiuret + H(+) [RHEA:70363]

Pathway: atrazine degradation (xenobiotic degradation) in Methylobacterium gnaphalii.
